D-alanine biosynthesis in Aerolutibacter ruishenii

Class: Amino-acid biosynthesis. Proteins placed by automatic annotation (unreviewed entries).

Sub-pathway: D-alanine from L-alanine
Step 1 of 1: alanine racemase (EC 5.1.1.1). Genes: IP93_02959 (A0A562LGL1)
  L-alanine = D-alanine [RHEA:20249]
